Gut microbiome atlas model msp_1996: Nitrogen metabolism
Organism: unclassified Candidatus Gastranaerophilales (metagenomic species pangenome msp_1996)
5 reactions.
The model file names no subsystems; reactions are grouped by the subsystem or pathway that their identifiers have in BiGG, VMH, KEGG or MetaCyc, so a group may be only a fragment of its pathway.

- H+ + H2CO3 ⇌ H2O + CO2 in the cytosol. Carbonic acid hydro-lyase (EC 4.2.1.1), no gene assigned.
- NADH + 2 H+ + Hydroxylamine → H2O + NAD + NH3 in the cytosol. Ammonia:(acceptor) oxidoreductase (EC 1.7.1.10, 1.7.99.1), no gene assigned.
- 2 H2O + R-CN ⇌ NH3 + Carboxylic acid in the cytosol. Nitrile aminohydrolase (EC 3.5.5.1, 3.5.5.2, 3.5.5.5, 3.5.5.7), no gene assigned.
- ADP + Carbamoylphosphate → ATP + H+ + Carbamate in the cytosol. ATP:carbamate phosphotransferase (EC 2.7.2.2), no gene assigned.
- 16 H2O + 16 ATP + N2 + 8 Reducedferredoxin ⇌ 16 ADP + 16 Phosphate + 2 NH3 + 6 H+ + 8 Oxidizedferredoxin + H2 in the cytosol. reduced ferredoxin:dinitrogen oxidoreductase (ATP-hydrolysing) (EC 1.18.6.1), no gene assigned.